Clusters of the STRING functional association network
Organism: Ornithorhynchus anatinus
Each line gives the genes, then the name.

F7DDH8_ORNAN, F7C6J3_ORNAN, F6VTQ2_ORNAN, F6TGG1_ORNAN, VGLL1, TEAD3, VGLL4, TEAD2, F6RUN8_ORNAN, K7E8W1_ORNAN, K7EE25_ORNAN, WWTR1 -> Mixed, incl. TEA/ATTS domain, and Short repeats in human TONDU, fly vestigial and other proteins.
F7DDH8_ORNAN, VGLL1, TEAD3, VGLL4, TEAD2, K7E8W1_ORNAN, WWTR1 -> RUNX3 regulates YAP1-mediated transcription, and Short repeats in human TONDU, fly vestigial and other proteins.
F6XQN8_ORNAN, PPP1R13B, WWC3, PTPN9, F7GEY7_ORNAN, WWC1, PTPN14, PTPN21, F6VZ40_ORNAN, F6TWQ5_ORNAN, F7BP92_ORNAN, F7G1K2_ORNAN, K7E9D0_ORNAN, K7EAJ0_ORNAN, K7EFG2_ORNAN -> Negative regulation of organ growth, and PTPN14/21, FERM domain C-lobe
F6XQN8_ORNAN, WWC3, WWC1, F7BP92_ORNAN, F7G1K2_ORNAN, K7EAJ0_ORNAN, K7EFG2_ORNAN -> WWC, C2 domain, and Negative regulation of organ growth
MAP4K1, RNF149, MAP3K11, TBC1D8, MAP4K4-2, MAP4K3, MAP4K4, LONRF3, F6UVI0_ORNAN, F7BXH3_ORNAN, NRK -> Mixed, incl. Mitogen-activated protein (MAP) kinase kinase kinase kinase, and Positive regulation of ARF protein signal transduction
MAP4K4-2, MAP4K3, F6UVI0_ORNAN, F7BXH3_ORNAN, NRK -> Mitogen-activated protein (MAP) kinase kinase kinase kinase, and Positive regulation of ARF protein signal transduction
DDX42, PHF5A, SNRPD2, RBM25, SF3B3, SNRPB2, DDX46, SNRPD3, SF3A3, F6U6M1_ORNAN, SNRPE, WBP4, SNRPC, PRPF8, SNRPD1, F7FUM9_ORNAN, PRPF6, SNRNP70, SNRPF, ZMAT2, SF3B6, LUC7L, USP39, SNRPA, F7F7A8_ORNAN, F6SY19_ORNAN, SMU1, IK, HTATSF1, F7ATS4_ORNAN, SNRPA1, PRPF4, SF3B2, LUC7L3, TXNL4A, F7DWP9_ORNAN, PRPF39, F6VK65_ORNAN, F6VK51_ORNAN, SF3B5, PPIH, F6UEA1_ORNAN, PRPF3, F7EDC4_ORNAN, MFAP1, K7E6T6_ORNAN, K7E6X9_ORNAN, K7E711_ORNAN, K7E7S4_ORNAN, EFTUD2, SNRNP200, LRMDA, K7EAB2_ORNAN, SF3A1, K7EE83_ORNAN, K7EF29_ORNAN, K7EGC5_ORNAN, K7EGP6_ORNAN -> Spliceosomal snRNP complex, and Splicing factor binding
F7F3M2_ORNAN, F6SWB7_ORNAN, F7BGY1_ORNAN, MAGI3, F6U660_ORNAN, PLEKHA2, F7FSD9_ORNAN, PTPN13, IGSF5, RAPGEF6, PLEKHA1, RAP2C, F7FA55_ORNAN, RAPGEF2, MAGI2, MAGI1, F6SJQ0_ORNAN, F6SFU0_ORNAN, K7E8Q5_ORNAN, K7E8V3_ORNAN, K7E9Z7_ORNAN, K7EB37_ORNAN, K7EE65_ORNAN, K7EEU1_ORNAN, K7EG32_ORNAN -> Mixed, incl. Nephrin family interactions, and Phosphatidylinositol 3-kinase regulatory subunit binding
F6SWB7_ORNAN, MAGI3, F7FSD9_ORNAN, IGSF5, RAPGEF6, RAP2C, RAPGEF2, MAGI2, MAGI1, F6SFU0_ORNAN, K7E8Q5_ORNAN, K7EE65_ORNAN, K7EG32_ORNAN -> Nephrin family interactions, and Rap protein signal transduction
IGSF5, MAGI1, F6SFU0_ORNAN, K7EE65_ORNAN, K7EG32_ORNAN -> Unstructured region on MAGI , and Alpha-actinin binding
DDX42, PHF5A, SNRPD2, RBM25, SF3B3, SNRPB2, DDX46, SNRPD3, SF3A3, F6U6M1_ORNAN, SNRPE, SNRPC, SNRPD1, F7FUM9_ORNAN, SNRNP70, SNRPF, SF3B6, LUC7L, SNRPA, HTATSF1, SNRPA1, SF3B2, LUC7L3, F7DWP9_ORNAN, PRPF39, F6VK65_ORNAN, F6VK51_ORNAN, SF3B5, F7EDC4_ORNAN, LRMDA, SF3A1, K7EGC5_ORNAN, K7EGP6_ORNAN -> U2 snRNP, and U1 snRNP
MAGI3, RAPGEF6, RAP2C, RAPGEF2, MAGI2 -> beta-1 adrenergic receptor binding, and Guanylate kinase, conserved site
F7F3M2_ORNAN, F6U660_ORNAN, PLEKHA2, PTPN13, PLEKHA1, F7FA55_ORNAN, K7E8V3_ORNAN, K7E9Z7_ORNAN, K7EB37_ORNAN, K7EEU1_ORNAN -> Mixed, incl. Phosphatidylinositol 3-kinase regulatory subunit binding, and FERM C-terminal PH-like domain
DDX42, PHF5A, SF3B3, SNRPB2, DDX46, SF3A3, F7FUM9_ORNAN, SF3B6, HTATSF1, SF3B2, F7DWP9_ORNAN, F6VK65_ORNAN, F6VK51_ORNAN, SF3B5, F7EDC4_ORNAN, SF3A1, K7EGC5_ORNAN, K7EGP6_ORNAN -> U2 snRNP, and Splicing factor binding
PLEKHA2, PTPN13, F7FA55_ORNAN, K7E8V3_ORNAN, K7E9Z7_ORNAN -> Phosphatidylinositol 3-kinase regulatory subunit binding, and phosphatidylinositol-3,4-bisphosphate binding
F7F566_ORNAN, F7F328_ORNAN, CLCN4, F7D3T1_ORNAN, SH3RF3, F7BZS1_ORNAN, RANBP17, DUSP22, F7BLD6_ORNAN, K7E6H9_ORNAN -> Mixed, incl. Ephexin-like, and Uteroglobin family
F7F566_ORNAN, F7BZS1_ORNAN, DUSP22, F7BLD6_ORNAN, K7E6H9_ORNAN -> Mixed, incl. Ephexin-like, and Uteroglobin family
CX3H18orf21, RASSF4, F6XF59_ORNAN, STK17B, STK32C -> Mixed, incl. Kinase-like, and Novel Ras effector 1 C-terminal SARAH (Sav/Rassf/Hpo) domain
F6PWP0_ORNAN, IKZF1, ANKRD22, ARHGAP32, LAPTM4A, RNF182, SPG21, F6ZV46_ORNAN, KLHL6, F6UAG4_ORNAN, NRIP3, IKZF3, LAPTM4B, ZFP91, RASAL3, F6WEJ8_ORNAN, ZPBP2, CXADR, ARHGAP12, CYTIP, F6RYC7_ORNAN, PDXP, CRBN, LHFPL2, SAMSN1, F6QFD3_ORNAN, MTCP1, F7C9W6_ORNAN, MPPED1, F7EJ83_ORNAN, F6RZB7_ORNAN, TBC1D30, PLD5, ARHGAP44, SH3BP1, F7C975_ORNAN, ARHGAP22, LAPTM5, F7E3Y3_ORNAN, F6S8A0_ORNAN, F7FUJ6_ORNAN, CD53, SASH3, LCP1, F7BPI6_ORNAN, CD48, F6RKL2_ORNAN, K7E873_ORNAN, K7E8C7_ORNAN, K7E9R6_ORNAN, K7E9V8_ORNAN, K7EAN1_ORNAN, ARHGAP25, K7ECU0_ORNAN, K7EDZ6_ORNAN, K7EEY3_ORNAN, K7EF27_ORNAN, K7EFI0_ORNAN, K7EGM4_ORNAN -> Mixed, incl. Phagocytic cup, and GTPase-activator protein for Rho-like GTPases
IKZF1, ARHGAP32, LAPTM4A, SPG21, F6ZV46_ORNAN, KLHL6, F6UAG4_ORNAN, IKZF3, LAPTM4B, ZFP91, RASAL3, F6WEJ8_ORNAN, ZPBP2, CXADR, CYTIP, F6RYC7_ORNAN, PDXP, CRBN, SAMSN1, F6QFD3_ORNAN, MTCP1, F6RZB7_ORNAN, PLD5, ARHGAP44, SH3BP1, F7C975_ORNAN, LAPTM5, F7E3Y3_ORNAN, F6S8A0_ORNAN, F7FUJ6_ORNAN, CD53, SASH3, LCP1, F7BPI6_ORNAN, CD48, F6RKL2_ORNAN, K7E873_ORNAN, K7E8C7_ORNAN, K7E9R6_ORNAN, K7EAN1_ORNAN, ARHGAP25, K7ECU0_ORNAN, K7EDZ6_ORNAN, K7EEY3_ORNAN, K7EF27_ORNAN, K7EFI0_ORNAN, K7EGM4_ORNAN -> Mostly uncharacterized, incl. Phagocytic cup, and Golgi 4-transmembrane spanning transporter
ARHGAP32, LAPTM4A, F6ZV46_ORNAN, LAPTM4B, RASAL3, F6WEJ8_ORNAN, PDXP, PLD5, ARHGAP44, SH3BP1, F7C975_ORNAN, LAPTM5, F7E3Y3_ORNAN, F6S8A0_ORNAN, F7FUJ6_ORNAN, SASH3, F6RKL2_ORNAN, K7E873_ORNAN, K7E8C7_ORNAN, K7EAN1_ORNAN, ARHGAP25, K7EDZ6_ORNAN, K7EFI0_ORNAN, K7EGM4_ORNAN -> Mixed, incl. Phagocytic cup, and Golgi 4-transmembrane spanning transporter
DDX42, PHF5A, SF3B3, DDX46, SF3A3, SF3B6, SF3B2, F7DWP9_ORNAN, F6VK65_ORNAN, F6VK51_ORNAN, SF3B5, F7EDC4_ORNAN, SF3A1 -> U2 snRNP, and Splicing factor binding
ARHGAP32, LAPTM4A, LAPTM4B, RASAL3, F6WEJ8_ORNAN, LAPTM5, F7E3Y3_ORNAN, F6S8A0_ORNAN, SASH3, F6RKL2_ORNAN, K7E873_ORNAN, K7EGM4_ORNAN -> Mixed, incl. Golgi 4-transmembrane spanning transporter, and SAM/SH3 domain-containing
RASAL3, F6WEJ8_ORNAN, F6S8A0_ORNAN, SASH3, F6RKL2_ORNAN -> Mixed, incl. SAM/SH3 domain-containing, and Natural killer cell degranulation
F6ZV46_ORNAN, PDXP, PLD5, ARHGAP44, SH3BP1, F7C975_ORNAN, F7FUJ6_ORNAN, K7E8C7_ORNAN, K7EAN1_ORNAN, ARHGAP25, K7EDZ6_ORNAN, K7EFI0_ORNAN -> Mixed, incl. RhoGAP domain, and BAR domain
F6ZV46_ORNAN, PLD5, F7FUJ6_ORNAN, ARHGAP25, K7EDZ6_ORNAN -> RhoGAP domain, and PLD-like domain
DDX46, SF3A3, SF3B2, F7DWP9_ORNAN, F6VK51_ORNAN, SF3A1 -> U2-type prespliceosome assembly, and U11/U12 snRNP
PDXP, ARHGAP44, SH3BP1, K7E8C7_ORNAN, K7EFI0_ORNAN -> BAR domain, and Vitamin B6 metabolism
IKZF1, SPG21, KLHL6, F6UAG4_ORNAN, IKZF3, ZFP91, ZPBP2, CXADR, CYTIP, F6RYC7_ORNAN, CRBN, SAMSN1, F6QFD3_ORNAN, MTCP1, F6RZB7_ORNAN, CD53, LCP1, F7BPI6_ORNAN, CD48, K7E9R6_ORNAN, K7ECU0_ORNAN, K7EEY3_ORNAN, K7EF27_ORNAN -> Mixed, incl. Signaling by NOTCH, and Zona-pellucida-binding
SPG21, KLHL6, CXADR, CYTIP, F6RYC7_ORNAN, SAMSN1, F6QFD3_ORNAN, F6RZB7_ORNAN, CD53, LCP1, CD48, K7EEY3_ORNAN, K7EF27_ORNAN -> Mostly uncharacterized, incl. Fimbrin/Plastin, and Connexin binding
SPG21, CYTIP, F6RYC7_ORNAN, SAMSN1, CD53, CD48, K7EF27_ORNAN -> Mixed, incl. SAM/SH3 domain-containing, and CD4 receptor binding
IKZF1, F6UAG4_ORNAN, IKZF3, ZFP91, ZPBP2, CRBN, K7ECU0_ORNAN -> Mixed, incl. Zona-pellucida-binding, and Found in ATP-dependent protease La (LON)
F6PWP0_ORNAN, ANKRD22, RNF182, NRIP3, ARHGAP12, LHFPL2, F7C9W6_ORNAN, MPPED1, F7EJ83_ORNAN, TBC1D30, K7E9V8_ORNAN -> Mostly uncharacterized, incl. Positive regulation of fertilization, and Cell wall organization
RNF182, NRIP3, ARHGAP12, MPPED1, TBC1D30 -> Mixed, incl. Cell wall organization, and Negative regulation of cilium assembly
F7F540_ORNAN, F6SIY9_ORNAN, F6VBN0_ORNAN, F6VB83_ORNAN, F7D7P3_ORNAN, NRCAM, F6USI9_ORNAN, ST8SIA4, NCAM2, F7BX06_ORNAN, PTPRG, CNTN1, CNTNAP2, F7F074_ORNAN, F7EYT9_ORNAN, L1CAM, F6VF04_ORNAN, CNTN5, CNTN4, CNTN6, F7E3T3_ORNAN, CNTNAP5, NFASC, CNTN2, GLDN, F7EWK2_ORNAN, F7BR17_ORNAN, F7GD75_ORNAN, F7G0V5_ORNAN, F7AN94_ORNAN, F6TRT3_ORNAN, K7E6K9_ORNAN, K7E770_ORNAN, K7E7C4_ORNAN, K7E7N5_ORNAN, K7E8E3_ORNAN, CHL1, K7EBA0_ORNAN, K7ECD9_ORNAN, CNTNAP1, K7EE84_ORNAN, K7EEL1_ORNAN -> Cell-cell adhesion mediator activity, and L1CAM interactions
F6SIY9_ORNAN, F6VBN0_ORNAN, F6VB83_ORNAN, NRCAM, F6USI9_ORNAN, NCAM2, F7BX06_ORNAN, PTPRG, CNTN1, CNTNAP2, F7EYT9_ORNAN, L1CAM, F6VF04_ORNAN, CNTN5, CNTN4, CNTN6, CNTNAP5, NFASC, CNTN2, GLDN, F7BR17_ORNAN, F7GD75_ORNAN, F7G0V5_ORNAN, F7AN94_ORNAN, F6TRT3_ORNAN, K7E6K9_ORNAN, K7E770_ORNAN, K7E7C4_ORNAN, K7E7N5_ORNAN, K7E8E3_ORNAN, CHL1, K7EBA0_ORNAN, K7ECD9_ORNAN, CNTNAP1, K7EE84_ORNAN, K7EEL1_ORNAN -> Cell-cell adhesion mediator activity, and L1CAM interactions
F6SIY9_ORNAN, F6VBN0_ORNAN, F6VB83_ORNAN, F6USI9_ORNAN, NCAM2, F7BX06_ORNAN, PTPRG, CNTN1, CNTNAP2, F7EYT9_ORNAN, L1CAM, F6VF04_ORNAN, CNTN5, CNTN4, CNTN6, CNTNAP5, CNTN2, F7BR17_ORNAN, F7GD75_ORNAN, F7G0V5_ORNAN, F7AN94_ORNAN, F6TRT3_ORNAN, K7E6K9_ORNAN, K7E770_ORNAN, K7E7C4_ORNAN, K7E8E3_ORNAN, CHL1, K7EBA0_ORNAN, K7ECD9_ORNAN, CNTNAP1, K7EE84_ORNAN -> Mixed, incl. Cell-cell adhesion mediator activity, and Neurofascin interactions
F6VBN0_ORNAN, F6VB83_ORNAN, NCAM2, F7BX06_ORNAN, PTPRG, CNTN1, F7EYT9_ORNAN, L1CAM, CNTN5, CNTN4, CNTN6, CNTN2, F7BR17_ORNAN, F7GD75_ORNAN, F7AN94_ORNAN, K7E6K9_ORNAN, K7E770_ORNAN, K7E8E3_ORNAN, CHL1, K7EBA0_ORNAN, K7ECD9_ORNAN, CNTNAP1, K7EE84_ORNAN -> Cell-cell adhesion mediator activity, and Axon guidance receptor activity
F6VBN0_ORNAN, F7BX06_ORNAN, CNTN1, CNTN4, CNTN6, F7BR17_ORNAN, F7GD75_ORNAN, F7AN94_ORNAN, K7E6K9_ORNAN, K7E770_ORNAN, K7E8E3_ORNAN, K7EBA0_ORNAN, K7ECD9_ORNAN, CNTNAP1 -> Cell-cell adhesion mediator activity, and Laminin G domain
F7BX06_ORNAN, CNTN4, F7BR17_ORNAN, F7GD75_ORNAN, K7E770_ORNAN -> Immunoglobulin domain, and Cell-cell adhesion mediator activity
